Organism: Halomonas heilongjiangensis. Proteins placed by automatic annotation (unreviewed entries).

Sub-pathway: pyridoxine 5'-phosphate from D-erythrose 4-phosphate
Step 2 of 5: 4-phosphoerythronate dehydrogenase (EC 1.1.1.290). Genes: pdxB (C1H66_08855, A0A2N7TNW2)
  4-phospho-D-erythronate + NAD(+) = (R)-3-hydroxy-2-oxo-4-phosphooxybutanoate + NADH + H(+) [RHEA:18829]
Step 3 of 5: phosphoserine transaminase (EC 2.6.1.52). Genes: serC (C1H66_13185, A0A2N7TKV6), serC (C1H66_06475, A0A2N7TQJ4)
  O-phospho-L-serine + 2-oxoglutarate = 3-phosphooxypyruvate + L-glutamate [RHEA:14329]
  4-(phosphooxy)-L-threonine + 2-oxoglutarate = (R)-3-hydroxy-2-oxo-4-phosphooxybutanoate + L-glutamate [RHEA:16573]
Step 4 of 5: 4-hydroxythreonine-4-phosphate dehydrogenase (EC 1.1.1.262). Genes: pdxA (C1H66_07810, A0A2N7TP92)
  4-(phosphooxy)-L-threonine + NAD(+) = 3-amino-2-oxopropyl phosphate + CO2 + NADH [RHEA:32275]
Step 5 of 5: pyridoxine 5'-phosphate synthase (EC 2.6.99.2). Genes: pdxJ (C1H66_02355, A0A2N7TTE2)
  3-amino-2-oxopropyl phosphate + 1-deoxy-D-xylulose 5-phosphate = pyridoxine 5'-phosphate + phosphate + 2 H2O + H(+) [RHEA:15265]

Pathway: pyridoxine 5'-phosphate biosynthesis (cofactor biosynthesis) in Halomonas heilongjiangensis.
